Organism: Tripterygium wilfordii
Source: MapMan bin assignment (PLAZA 5.0)

Genes assigned to this bin (2):
- TWI14G1271
- TWI23G0418

MapMan bin: Protein homeostasis > ubiquitin-proteasome system > 26S proteasome > 19S regulatory particle > non-ATPase components > regulatory component RPN1
Identifier: 19.2.5.2.2.1
Parent bin: Protein homeostasis > ubiquitin-proteasome system > 26S proteasome > 19S regulatory particle > non-ATPase components
